Chorismate biosynthesis in Chitinophaga japonensis

Class: Metabolic intermediate biosynthesis. Proteins placed by automatic annotation (unreviewed entries).

Sub-pathway: chorismate from D-erythrose 4-phosphate and phosphoenolpyruvate
Step 3 of 7: 3-dehydroquinate dehydratase (EC 4.2.1.10). Genes: aroQ (LX66_2782, A0A562T6I7)
  3-dehydroquinate = 3-dehydroshikimate + H2O [RHEA:21096]
Step 5 of 7: shikimate kinase (EC 2.7.1.71). Genes: aroK (LX66_2998, A0A562T6K8)
  shikimate + ATP = 3-phosphoshikimate + ADP + H(+) [RHEA:13121]
Step 6 of 7: 3-phosphoshikimate 1-carboxyvinyltransferase (EC 2.5.1.19). Genes: aroA (LX66_2522, A0A562T4H2)
  3-phosphoshikimate + phosphoenolpyruvate = 5-O-(1-carboxyvinyl)-3-phosphoshikimate + phosphate [RHEA:21256]
Step 7 of 7: chorismate synthase (EC 4.2.3.5). Genes: aroC (LX66_2523, A0A562T593)
  5-O-(1-carboxyvinyl)-3-phosphoshikimate = chorismate + phosphate [RHEA:21020]
